Gut microbiome atlas model msp_0199: Biotin metabolism
Organism: Muribaculaceae bacterium sp6 (metagenomic species pangenome msp_0199)
3 reactions.
The model file names no subsystems; reactions are grouped by the subsystem or pathway that their identifiers have in BiGG, VMH, KEGG or MetaCyc, so a group may be only a fragment of its pathway.

1. Biotin:CoA ligase (AMP-forming) (rxn00792), EC 6.2.1.11, 6.3.4.9, 6.3.4.10, 6.3.4.11, 6.3.4.15
   PPi + Biotinyl-5-AMP → ATP + H+ + BIOT  (cytosol)

2. 6-Carboxyhexanoyl-CoA:L-alanine C-carboxyhexanoyltransferase (rxn02297), EC 2.3.1.47
   L-Alanine + H+ + Pimeloyl-CoA → CoA + CO2 + 8-Amino-7-oxononanoate  (cytosol)

3. Biotinyl-5'-AMP:apo-[carboxylase] ligase (AMP-forming) (rxn06864), EC 6.3.4.9, 6.3.4.10, 6.3.4.11, 6.3.4.15
   Biotinyl-5-AMP + Apo-[carboxylase] → AMP + Holo-[carboxylase]  (cytosol)